One subsystem of KBase model GCF_000017225.1, a genome-scale metabolic model of Methanococcus maripaludis C7: 15 reactions and 18 genes.
The model file names no subsystems; reactions are grouped by the subsystem or pathway that their identifiers have in BiGG, VMH, KEGG or MetaCyc, so a group may be only a fragment of its pathway.

- ATP + Pyruvate <-> ADP + Phosphoenolpyruvate + H+ in the cytosol. ATP:pyruvate 2-O-phosphotransferase (EC 2.7.1.40), encoded by MMARC7_RS04335. KEGG R00200.
- 2-Phospho-D-glycerate <-> H2O + Phosphoenolpyruvate in the cytosol. 2-phospho-D-glycerate hydro-lyase (phosphoenolpyruvate-forming) (EC 4.2.1.11), encoded by MMARC7_RS07210 and MMARC7_RS02925. KEGG R00658.
- ADPglucose + glycogen(n-1) <-> ADP + Glycogen in the cytosol. glycogen synthase (ADPGlc) (EC 2.4.1.21), encoded by MMARC7_RS02735.
- 2-Phospho-D-glycerate <-> 3-Phosphoglycerate in the cytosol. 2-Phospho-D-glycerate 2,3-phosphomutase (EC 5.4.2.1, 5.4.2.11, 5.4.2.12), encoded by MMARC7_RS05765 and MMARC7_RS08335 and MMARC7_RS03475. KEGG R01518.
- H2O + Glyceraldehyde3-phosphate + Oxidizedferredoxin <-> 3 H+ + 3-Phosphoglycerate + Reducedferredoxin in the cytosol. D-glyceraldehyde-3-phosphate:ferredoxin oxidoreductase (EC 1.2.7.5, 1.2.7.6), encoded by MMARC7_RS00970. KEGG R07159.
- ATP + 3-Phosphoglycerate <-> ADP + 1,3-Bisphospho-D-glycerate in the cytosol. ATP:3-phospho-D-glycerate 1-phosphotransferase (EC 2.7.2.3), encoded by MMARC7_RS03960 and MMARC7_RS03435. KEGG R01512.
- NAD + Phosphate + Glyceraldehyde3-phosphate <-> NADH + H+ + 1,3-Bisphospho-D-glycerate in the cytosol. D-Glyceraldehyde-3-phosphate:NAD+ oxidoreductase(phosphorylating) (EC 1.2.1.12, 1.2.1.59), encoded by MMARC7_RS06850. KEGG R01061.
- NADPH + H+ + 1,3-Bisphospho-D-glycerate -> NADP + Phosphate + Glyceraldehyde3-phosphate in the cytosol. D-Glyceraldehyde-3-phosphate:NADP+ oxidoreductase(phosphorylating) (EC 1.2.1.13, 1.2.1.59), encoded by MMARC7_RS06850. KEGG R01063.
- Glyceraldehyde3-phosphate <-> Glycerone-phosphate in the cytosol. D-glyceraldehyde-3-phosphate aldose-ketose-isomerase (EC 5.3.1.1), encoded by MMARC7_RS08785. KEGG R01015.
- Pyruvate + TPP + H+ -> CO2 + 2-Hydroxyethyl-ThPP in the cytosol. pyruvate:thiamin diphosphate acetaldehydetransferase (decarboxylating) (EC 1.2.4.1, 2.2.1.6, 4.1.1.1), encoded by MMARC7_RS08600 and MMARC7_RS08605. KEGG R00014.
- ATP + CoA + Acetate <-> PPi + AMP + Acetyl-CoA + H+ in the cytosol. Acetate:CoA ligase (AMP-forming) (EC 6.2.1.1), encoded by MMARC7_RS05960 and MMARC7_RS02625. KEGG R00235.
- Glucose-1-phosphate <-> D-glucose-6-phosphate in the cytosol. alpha-D-Glucose 1-phosphate 1,6-phosphomutase (EC 5.4.2.2, 5.4.2.5), encoded by MMARC7_RS01670. KEGG R08639.
- D-glucose-6-phosphate <-> beta-D-Glucose 6-phosphate in the cytosol. alpha-D-Glucose 6-phosphate ketol-isomerase (EC 5.1.3.15, 5.3.1.9), encoded by MMARC7_RS02740. KEGG R02739.
- beta-D-Glucose 6-phosphate <-> D-fructose-6-phosphate in the cytosol. beta-D-Glucose 6-phosphate ketol-isomerase (EC 5.3.1.9), encoded by MMARC7_RS02740. KEGG R03321.
- NADPH + Acetate + 2 H+ -> H2O + NADP + Acetaldehyde in the cytosol. Acetaldehyde:NADP+ oxidoreductase (EC 1.2.1.3, 1.2.1.4, 1.2.1.5), no gene assigned. KEGG R00711.

Subsystem: Glycolysis / Gluconeogenesis